A KEGG organism pathway
Organism: Halobacillus naozhouensis (Prokaryotes > Bacteria > Bacilli > Halobacillus)
The steps and any description are KEGG's general ones. This genome's genes are matched to them by orthology.

Reactions:
UDP-glucose <=> UDP-glucuronate. UDP-glucose + H2O + 2 NAD+ <=> UDP-glucuronate + 2 NADH + 2 H+ (R00286, EC 1.1.1.22). Catalysed by UDPglucose 6-dehydrogenase: P9989_18400.
Xylitol <=> D-Xylulose. Xylitol + NAD+ <=> D-Xylulose + NADH + H+ (R01896, EC 1.1.1.14). Catalysed by L-iditol 2-dehydrogenase: P9989_17160, P9989_17170.
D-Glucose 1-phosphate => UDP-glucose. UTP + D-Glucose 1-phosphate <=> Diphosphate + UDP-glucose (R00289, EC 2.7.7.9). Catalysed by UTP--glucose-1-phosphate uridylyltransferase: galU (P9989_15725), galU (P9989_18405).
D-Mannonate <=> 2-Dehydro-3-deoxy-D-gluconate. D-Mannonate <=> 2-Dehydro-3-deoxy-D-gluconate + H2O (R05606, EC 4.2.1.8). Catalysed by mannonate dehydratase: uxuA (P9989_17410), P9989_19095.
D-Altronate => 2-Dehydro-3-deoxy-D-gluconate. D-Altronate <=> 2-Dehydro-3-deoxy-D-gluconate + H2O (R01540, EC 4.2.1.7). Catalysed by altronate dehydratase small subunit: P9989_04460, P9989_17290; altronate dehydratase large subunit: P9989_04465, P9989_17285, P9989_17295.
L-Xylulose <=> L-Xylulose 1-phosphate. ATP + L-Xylulose <=> ADP + L-Xylulose 1-phosphate (R01902, EC 2.7.1.5). Catalysed by rhamnulokinase: rhaB (P9989_16870).
2-Dehydro-3-deoxy-D-xylonate <=> Pyruvate. 2-Dehydro-3-deoxy-D-xylonate <=> Pyruvate + Glycolaldehyde (R01782, EC 4.1.2.28). Catalysed by 2-dehydro-3-deoxy-D-pentonate aldolase: P9989_17300.
2-Dehydro-3-deoxy-D-xylonate => 2,5-Dioxopentanoate. 2-Dehydro-3-deoxy-D-xylonate <=> 2,5-Dioxopentanoate + H2O (R09186, EC 4.2.1.141). Catalysed by 2-dehydro-3-deoxy-D-arabinonate dehydratase: P9989_17315.
2,5-Dioxopentanoate => 2-Oxoglutarate. 2,5-Dioxopentanoate + NAD+ + H2O <=> 2-Oxoglutarate + NADH + H+ (R11768, EC 1.2.1.-). Catalysed by alpha-ketoglutaric semialdehyde dehydrogenase: P9989_17310, P9989_19105, P9989_04200.
2-Dehydro-3-deoxy-D-gluconate <=> (4S)-4,6-Dihydroxy-2,5-dioxohexanoate. 2-Dehydro-3-deoxy-D-gluconate + NAD+ <=> (4S)-4,6-Dihydroxy-2,5-dioxohexanoate + NADH + H+ (R01542, EC 1.1.1.127). Catalysed by 2-dehydro-3-deoxy-D-gluconate 5-dehydrogenase: kduD (P9989_18535).
D-Ribulose 5-phosphate <=> D-Xylulose 5-phosphate (R01529, EC 5.1.3.1). Catalysed by ribulose-phosphate 3-epimerase: rpe (P9989_10175).
D-Ribitol 5-phosphate <=> D-Ribulose 5-phosphate. D-Ribitol 5-phosphate + NADP+ <=> D-Ribulose 5-phosphate + NADPH + H+ (R01525, EC 1.1.1.405). Catalysed by ribitol-5-phosphate 2-dehydrogenase (NADP+): P9989_17850.
D-Ribulose <=> D-Ribulose 5-phosphate. ATP + D-Ribulose <=> ADP + D-Ribulose 5-phosphate (R01526, EC 2.7.1.16). Catalysed by L-ribulokinase: P9989_17855.
L-Ribulose <=> L-Ribulose 5-phosphate. ATP + L-Ribulose <=> ADP + L-Ribulose 5-phosphate (R02439, EC 2.7.1.16). Catalysed by L-ribulokinase: P9989_17855.

The pathway described above: Pentose and glucuronate interconversions - Halobacillus naozhouensis
KEGG pathway hnz00040
Class: Metabolism > Carbohydrate metabolism
